PHAs Metabolism in Erythrobacter litoralis HTCC2594
Subsystem of EMBL GEMs Erythrobacter litoralis HTCC2594, a genome-scale metabolic model of Erythrobacter litoralis HTCC2594. It holds 14 reactions and 2 genes.
The model file names no subsystems; reactions are grouped by the subsystem or pathway that their identifiers have in BiGG, VMH, KEGG or MetaCyc, so a group may be only a fragment of its pathway.

1. DPHAPC100
   CoA + C10:0-Medium-chain length Polyhydroxyalkanoate. → (R)-Hydroxydecanoyl-CoA + Medium-chain length Polyhydroxyalkanoate growing.  (cytosol)
   Genes: WP_011414385.1

2. PHAPC100
   (R)-Hydroxydecanoyl-CoA + Medium-chain length Polyhydroxyalkanoate growing. → CoA + C10:0-Medium-chain length Polyhydroxyalkanoate.  (cytosol)
   Genes: WP_011414384.1

3. PHAPC120
   (R)-3-Hydroxydodecanoyl-CoA + Medium-chain length Polyhydroxyalkanoate growing. → CoA + C12:0-Medium-chain length Polyhydroxyalkanoate.  (cytosol)
   Genes: WP_011414384.1

4. DPHAPC120
   CoA + C12:0-Medium-chain length Polyhydroxyalkanoate. → (R)-3-Hydroxydodecanoyl-CoA + Medium-chain length Polyhydroxyalkanoate growing.  (cytosol)
   Genes: WP_011414385.1

5. PHAPC121
   (R)-Hydroxydodecanoyl-5-en-CoA + Medium-chain length Polyhydroxyalkanoate growing. → CoA + C12:1-Medium-chain length Polyhydroxyalkanoate.  (cytosol)
   Genes: WP_011414384.1

6. DPHAPC121
   CoA + C12:1-Medium-chain length Polyhydroxyalkanoate. → (R)-Hydroxydodecanoyl-5-en-CoA + Medium-chain length Polyhydroxyalkanoate growing.  (cytosol)
   Genes: WP_011414385.1

7. PHAPC140
   (R)-3-hydroxytetradecanoyl-coa + Medium-chain length Polyhydroxyalkanoate growing. → CoA + C14:0-Medium-chain length Polyhydroxyalkanoate.  (cytosol)
   Genes: WP_011414384.1

8. DPHAPC140
   CoA + C14:0-Medium-chain length Polyhydroxyalkanoate. → (R)-3-hydroxytetradecanoyl-coa + Medium-chain length Polyhydroxyalkanoate growing.  (cytosol)
   Genes: WP_011414385.1

9. PHAPC141
   (R)-3-hydroxy-cis-myristol-7-eoyl-CoA + Medium-chain length Polyhydroxyalkanoate growing. → CoA + C14:1-Medium-chain length Polyhydroxyalkanoate.  (cytosol)
   Genes: WP_011414384.1

10. DPHAPC141
   CoA + C14:1-Medium-chain length Polyhydroxyalkanoate. → (R)-3-hydroxy-cis-myristol-7-eoyl-CoA + Medium-chain length Polyhydroxyalkanoate growing.  (cytosol)
   Genes: WP_011414385.1

11. PHAPC60
   (R)-Hydroxyhexanoyl-CoA + Medium-chain length Polyhydroxyalkanoate growing. → CoA + C6:0-Medium-chain length Polyhydroxyalkanoate  (cytosol)
   Genes: WP_011414384.1

12. DPHAPC60
   CoA + C6:0-Medium-chain length Polyhydroxyalkanoate → (R)-Hydroxyhexanoyl-CoA + Medium-chain length Polyhydroxyalkanoate growing.  (cytosol)
   Genes: WP_011414385.1

13. PHAPC80
   (R)-Hydroxyoctanoyl-CoA + Medium-chain length Polyhydroxyalkanoate growing. → CoA + C8:0-Medium-chain length Polyhydroxyalkanoate.  (cytosol)
   Genes: WP_011414384.1

14. DPHAPC80
   CoA + C8:0-Medium-chain length Polyhydroxyalkanoate. → (R)-Hydroxyoctanoyl-CoA + Medium-chain length Polyhydroxyalkanoate growing.  (cytosol)
   Genes: WP_011414385.1